EMBL GEMs Treponema caldarium DSM 7334: Histidine metabolism
Organism: Treponema caldarium DSM 7334
10 reactions and 13 genes.
The model file names no subsystems; reactions are grouped by the subsystem or pathway that their identifiers have in BiGG, VMH, KEGG or MetaCyc, so a group may be only a fragment of its pathway.

1. Phosphoribosylpyrophosphate synthetase (PRPPS), EC 2.7.6.1
   ATP + Alpha-D-Ribose 5-phosphate <=> AMP + H+ + 5-Phospho-alpha-D-ribose 1-diphosphate  (cytosol)
   Genes: WP_013967755.1 or WP_013968828.1

2. ATP phosphoribosyltransferase (ATPPRT), EC 2.4.2.17
   ATP + 5-Phospho-alpha-D-ribose 1-diphosphate => Diphosphate + 1-(5-Phosphoribosyl)-ATP  (cytosol)
   Genes: WP_013969822.1

3. Phosphoribosyl-ATP pyrophosphatase (PRATPP), EC 3.6.1.31
   H2O + 1-(5-Phosphoribosyl)-ATP => H+ + Diphosphate + 1-(5-Phosphoribosyl)-AMP  (cytosol)
   Genes: WP_013969826.1

4. Phosphoribosyl-AMP cyclohydrolase (PRAMPC), EC 3.5.4.19
   H2O + 1-(5-Phosphoribosyl)-AMP => 1-(5-Phosphoribosyl)-5-[(5-phosphoribosylamino)methylideneamino]imidazole-4-carboxamide  (cytosol)
   Genes: WP_013969826.1

5. 1-(5-phosphoribosyl)-5-[(5-phosphoribosylamino)methylideneamino)imidazole-4-carboxamide isomerase (PRMICI), EC 5.3.1.16
   1-(5-Phosphoribosyl)-5-[(5-phosphoribosylamino)methylideneamino]imidazole-4-carboxamide <=> 5-[(5-phospho-1-deoxyribulos-1-ylamino)methylideneamino]-1-(5-phosphoribosyl)imidazole-4-carboxamide  (cytosol)

6. Imidazole-glycerol-3-phosphate synthase (IG3PS), EC 4.1.3.-
   L-Glutamine + 5-[(5-phospho-1-deoxyribulos-1-ylamino)methylideneamino]-1-(5-phosphoribosyl)imidazole-4-carboxamide => 5-Amino-1-(5-Phospho-D-ribosyl)imidazole-4-carboxamide + D-erythro-1-(Imidazol-4-yl)glycerol 3-phosphate + L-Glutamate + H+  (cytosol)
   Genes: WP_013969824.1 or WP_013969825.1 or (WP_013967996.1 and WP_013967997.1) or (WP_013967997.1 and WP_013969824.1) or (WP_013969824.1 and WP_013969825.1)

7. Imidazoleglycerol-phosphate dehydratase (IGPDH), EC 4.2.1.19
   D-erythro-1-(Imidazol-4-yl)glycerol 3-phosphate => H2O + 3-(Imidazol-4-yl)-2-oxopropyl phosphate  (cytosol)
   Genes: WP_013969823.1

8. Histidinol-phosphate transaminase (HSTPT), EC 2.6.1.9
   L-Glutamate + 3-(Imidazol-4-yl)-2-oxopropyl phosphate => 2-Oxoglutarate + L-Histidinol phosphate  (cytosol)
   Genes: WP_013969827.1

9. Histidinol-phosphatase (HISTP), EC 3.1.3.15
   H2O + L-Histidinol phosphate => L-Histidinol + Phosphate  (cytosol)
   Genes: WP_013969650.1 or WP_013969763.1 or WP_013969823.1

10. Histidinol dehydrogenase (HISTD), EC 1.1.1.23
   H2O + L-Histidinol + 2 Nicotinamide adenine dinucleotide => 3 H+ + L-Histidine + 2 Nicotinamide adenine dinucleotide - reduced  (cytosol)
   Genes: WP_013969828.1

Genes: WP_013969822.1, WP_013969828.1, WP_013969650.1, WP_013969763.1, WP_013969823.1, WP_013969827.1, WP_013969824.1, WP_013969825.1, WP_013967996.1, WP_013967997.1, WP_013969826.1, WP_013967755.1, WP_013968828.1